Gut microbiome atlas model msp_0750: Citrate cycle (TCA cycle)
Organism: unclassified Lachnoclostridium (metagenomic species pangenome msp_0750)
7 reactions.
The model file names no subsystems; reactions are grouped by the subsystem or pathway that their identifiers have in BiGG, VMH, KEGG or MetaCyc, so a group may be only a fragment of its pathway.

1. Pyruvate:carbon-dioxide ligase (ADP-forming) (rxn00250), EC 6.4.1.1
   ATP + Pyruvate + H2CO3 <=> ADP + Phosphate + Oxaloacetate + H+  (cytosol)

2. Citrate oxaloacetate-lyase ((pro-3S)-CH2COO- -> acetyl-CoA) (rxn00256), EC 2.3.3.1, 2.3.3.3, 4.1.3.7
   H2O + Acetyl-CoA + Oxaloacetate => CoA + H+ + Citrate  (cytosol)

3. citrate hydro-lyase (rxn00974), EC 4.2.1.3, 4.2.1.4
   Citrate <=> H2O + cis-Aconitate  (cytosol)

4. isocitrate hydro-lyase (rxn01388), EC 4.2.1.3
   Isocitrate <=> H2O + cis-Aconitate  (cytosol)

5. Isocitrate:NAD+ oxidoreductase (decarboxylating) (rxn00505), EC 1.1.1.41, 1.1.1.286
   NAD + Isocitrate => NADH + CO2 + 2-Oxoglutarate  (cytosol)

6. (S)-Malate hydro-lyase (rxn00799), EC 4.2.1.2
   L-Malate <=> H2O + Fumarate  (cytosol)

7. Succinate:ubiquinone oxidoreductase (rxn06109), EC 1.3.5.1
   Succinate + Q <=> Fumarate + QH2  (cytosol)